Organism: Danio rerio

Ligands in cell-cell communication lists:
1. fgf16 (Fibroblast growth factor 16): listed by ConnectomeDB2025; inferred from the human pair; PMID 16597617
2. fgf17 (Fibroblast growth factor 17): listed by ConnectomeDB2025; inferred from the human pair; PMID 16597617
3. fgf18a: listed by ConnectomeDB2025; inferred from the human pair; PMID 16597617
4. fgf19: listed by ConnectomeDB2025; inferred from the human pair; PMID 10525310, 14730967, 16597617
5. fgf1a: listed by ConnectomeDB2025; inferred from the human pair; PMID 10336501, 10736564, 16597617, 22442730, 8663044
6. fgf2: listed by ConnectomeDB2025; inferred from the human pair; PMID 10950949, 8530375
7. fgf21: listed by ConnectomeDB2025; inferred from the human pair; PMID 16597617
8. fgf23: listed by ConnectomeDB2025; inferred from the human pair; PMID 16081635, 16597617
9. fgf4: listed by ConnectomeDB2025; inferred from the human pair; PMID 8663044
10. fgf5: listed by ConnectomeDB2025; inferred from the human pair; PMID 8663044
11. fgf6a: listed by ConnectomeDB2025; inferred from the human pair; PMID 1385111, 8663044
12. fgf8a (Fibroblast growth factor 8): listed by ConnectomeDB2025; inferred from the human pair; PMID 10736564, 16597617, 8663044
13. fgf9: listed by ConnectomeDB2025; inferred from the human pair; PMID 8663044

Receptor: fgfr4
Protein name: Fibroblast growth factor receptor 4